Organism: Vallitalea guaymasensis. Proteins placed by automatic annotation (unreviewed entries).

Member: 3-hydroxyacyl-CoA dehydrogenase (EC 1.1.1.35). Genes: HYG85_05755 (A0A8J8M8W3)
  a (3S)-3-hydroxyacyl-CoA + NAD(+) = a 3-oxoacyl-CoA + NADH + H(+) [RHEA:22432]
Other members. Genes: HYG85_05780 (A0A8J8M8S9)

Pathway: bacillaene biosynthesis (antibiotic biosynthesis) in Vallitalea guaymasensis.
